Organism: Drosophila melanogaster
Source: FlyCyc (gene list; steps from MetaCyc) (computationally predicted pathway/genome database)

Steps:
1. H+ + L-dopa => dopamine + CO2 (EC 4.1.1.28)
2. dopamine + betalamate => H+ + miraxanthin V + H2O (spontaneous)

Genes (1): Ddc

The pathway described above is: betaxanthin biosynthesis (via dopamine)

Identifier: PWY-5403
Pathway class: Betalaine Alkaloid Biosynthesis
Part of: superpathway of betalain biosynthesis
Linked pathways: dopamine -> betacyanin biosynthesis (via dopamine); L-dopa -> betalamic acid biosynthesis
Expected taxonomic range: Fungi; Caryophyllales
Expected taxonomic range: Fungi; Caryophyllales
